Lipid metabolism > glycerolipid biosynthesis > phosphatidate > plastidial phosphatidate biosynthesis > glycerol-3-phosphate acyltransferase (ATS1)
Vanilla planifolia, MapMan bin assignment (PLAZA 5.0)

Identifier: 5.2.1.1.2
Parent bin: Lipid metabolism > glycerolipid biosynthesis > phosphatidate > plastidial phosphatidate biosynthesis

Genes assigned to this bin (1):
- HPP92_020895
